Organism: Deinococcus cavernae. Proteins placed by automatic annotation (unreviewed entries).

Sub-pathway: FAD from FMN
Step 1 of 1: FAD synthase (EC 2.7.7.2); riboflavin kinase (EC 2.7.1.26). Genes: ribF (D3875_19725, A0A418VBP3)
  FMN + ATP + H(+) = FAD + diphosphate [RHEA:17237]
  riboflavin + ATP = FMN + ADP + H(+) [RHEA:14357]

Pathway: FAD biosynthesis (cofactor biosynthesis) in Deinococcus cavernae.
